Pathway: Other glycan degradation - Paenibacillus mucilaginosus KNP414
KEGG pathway pms00511
Organism: Paenibacillus mucilaginosus KNP414 (Prokaryotes > Bacteria > Bacilli > Paenibacillus)
Projected from a reference pathway through KEGG orthologs, so not all of it need apply to this organism.
Class: Metabolism > Glycan biosynthesis and metabolism

[Genes]
- KNP414_01718: Beta-galactosidase [K01190; EC 3.2.1.23]
- KNP414_03153: glycoside hydrolase family 2 sugar binding protein [K01190; EC 3.2.1.23]
- KNP414_02071: glycoside hydrolase family 2 sugar binding protein [K01190; EC 3.2.1.23]
- KNP414_04766: Beta-galactosidase [K01190; EC 3.2.1.23]
- bgaM (KNP414_05990): BgaM [K01190; EC 3.2.1.23]
- KNP414_06207: hypothetical protein [K01190; EC 3.2.1.23]
- KNP414_03214: Glycoside hydrolase, family 20, catalytic core [K12373; EC 3.2.1.52]
- KNP414_01763: putative alpha-mannosidase [K01191; EC 3.2.1.24]
- KNP414_02524: glycoside hydrolase [K01192; EC 3.2.1.25]
- KNP414_02384: glycoside hydrolase family 2 sugar binding protein [K01192; EC 3.2.1.25]
- KNP414_04873: glycoside hydrolase [K01192; EC 3.2.1.25]
- KNP414_04217: Alpha-L-fucosidase [K01206; EC 3.2.1.51]
- KNP414_04751: Alpha-L-fucosidase [K01206; EC 3.2.1.51]
- KNP414_03788: Alpha-L-fucosidase [K15923; EC 3.2.1.51]
- KNP414_06093: Alpha-L-fucosidase [K15923; EC 3.2.1.51]
- KNP414_04288: hypothetical protein [K15923; EC 3.2.1.51]
- KNP414_04737: Alpha-L-fucosidase [K15923; EC 3.2.1.51]
- KNP414_04615: Alpha-L-fucosidase [K15923; EC 3.2.1.51]
- KNP414_04749: Alpha-L-fucosidase [K15923; EC 3.2.1.51]
